Solute transport > channels > calcium-dependent anion channel (Ca-ClC)
Hordeum vulgare, MapMan bin assignment (PLAZA 5.0)

Identifier: 24.3.14
Parent bin: Solute transport > channels

Genes assigned to this bin (1):
- Horvu_MOREX_3H01G395100
